Organism: Altererythrobacter epoxidivorans. Proteins placed by automatic annotation (unreviewed entries).

Sub-pathway: sirohydrochlorin from precorrin-2
Step 1 of 1: precorrin-2 dehydrogenase (EC 1.3.1.76). Genes: AMC99_01800 (A0A0M4M8R0)
  precorrin-2 + NAD(+) = sirohydrochlorin + NADH + 2 H(+) [RHEA:15613]

Not placed at a step:
Other members. Genes: AMC99_01841 (A0A0M4LVG1)

Pathway: siroheme biosynthesis (porphyrin-containing compound metabolism) in Altererythrobacter epoxidivorans.
